Taurine and hypotaurine metabolism - Cupriavidus pauculus
KEGG pathway cpau00430
Organism: Cupriavidus pauculus (Prokaryotes > Bacteria > Betaproteobacteria > Cupriavidus)
The steps and any description are KEGG's general ones. This genome's genes are matched to them by orthology.
Class: Metabolism > Metabolism of other amino acids

Phosphate acetyltransferase-acetate kinase pathway, acetyl-CoA => acetate (module M00579, complete in this genome)
Step 1: Acetyl-CoA <=> Acetyl phosphate. Acetyl-CoA + Orthophosphate <=> CoA + Acetyl phosphate (R00230, EC 2.3.1.8). Catalysed by phosphate acetyltransferase: EHF44_02580.
Step 2: Acetyl phosphate <=> Acetate. ATP + Acetate <=> ADP + Acetyl phosphate (R00315, EC 2.7.2.1). Catalysed by acetate kinase: EHF44_02585.

Further reactions
L-Cysteate => Taurine. L-Cysteate <=> Taurine + CO2 (R01682, EC 4.1.1.15). Catalysed by glutamate decarboxylase: panP (EHF44_03005).
L-Glutamate => 2-Oxoglutarate. L-Glutamate + NAD+ + H2O <=> 2-Oxoglutarate + Ammonia + NADH + H+ (R00243, EC 1.4.1.2). Catalysed by glutamate dehydrogenase: EHF44_15610.
Taurine => 5-L-Glutamyl-taurine. (5-L-Glutamyl)-peptide + Taurine <=> Peptide + 5-L-Glutamyl-taurine (R01687, EC 2.3.2.2). Catalysed by gamma-glutamyltranspeptidase / glutathione hydrolase: ggt (EHF44_09775), ggt (EHF44_17520), EHF44_19750.
3-Sulfino-L-alanine => Hypotaurine. 3-Sulfino-L-alanine <=> Hypotaurine + CO2 (R02466, EC 4.1.1.15). Catalysed by glutamate decarboxylase: panP.

Compounds on the reference map, across all species
Pyruvate; Acetyl-CoA; L-Glutamate; 2-Oxoglutarate; Acetate; L-Alanine; Acetaldehyde; Sulfite; L-Cysteine; Acetyl phosphate; Taurine; L-Cysteate; Hypotaurine; Sulfoacetaldehyde; 3-Sulfino-L-alanine; Cysteamine; Taurocyamine; N-Phosphotaurocyamine; Taurocholate; 2-Hydroxyethanesulfonate; 5-L-Glutamyl-taurine; Aminoacetaldehyde; Sulfoacetate; Sulfoacetyl-CoA

Modules complete in this genome
Phosphate acetyltransferase-acetate kinase pathway, acetyl-CoA => acetate (M00579)

Related pathways
Cysteine and methionine metabolism; Cyanoamino acid metabolism; Glutathione metabolism; Pyruvate metabolism; Sulfur metabolism
